# Styrene degradation - Pseudomonas alvandae SWRI17
KEGG pathway palv00643
Organism: Pseudomonas alvandae SWRI17 (Prokaryotes > Bacteria > other Gammaproteobacteria > Pseudomonas)
The steps and any description are KEGG's general ones. This genome's genes are matched to them by orthology.
Class: Metabolism > Xenobiotics biodegradation and metabolism

[Reactions]
- Homogentisate => 4-Maleylacetoacetate. Homogentisate + Oxygen <=> 4-Maleylacetoacetate (R02519, EC 1.13.11.5). Catalysed by homogentisate 1,2-dioxygenase: hmgA (KSS97_05730).
- 4-Maleylacetoacetate <=> 4-Fumarylacetoacetate (R03181, EC 5.2.1.2). Catalysed by maleylacetoacetate isomerase: maiA (KSS97_05740).
- 4-Fumarylacetoacetate => Fumarate + Acetoacetate. Acetoacetate + Fumarate <=> 4-Fumarylacetoacetate + H2O (R01364, EC 3.7.1.2). Catalysed by fumarylacetoacetase: fahA (KSS97_05735).
- Acrylic acid => Propenoyl-CoA. Acetyl-CoA + Acrylic acid <=> Acetate + Propenoyl-CoA (R05509, EC 2.8.3.12). Catalysed by glutaconate CoA-transferase, subunit A: KSS97_22210; glutaconate CoA-transferase, subunit B: KSS97_22205.
- Acrylamide => Acrylic acid. Acrylic acid + Ammonia <=> Acrylamide + H2O (R05551, EC 3.5.1.4). Catalysed by amidase: KSS97_14020, KSS97_15605, KSS97_17030.
- Phenylacetaldehyde => Phenylacetic acid. Phenylacetaldehyde + NAD+ + H2O <=> Phenylacetic acid + NADH + H+ (R02536, EC 1.2.1.39). Catalysed by phenylacetaldehyde dehydrogenase: KSS97_13805.
- 2-Phenylacetamide => Phenylacetic acid. 2-Phenylacetamide + H2O <=> Phenylacetic acid + Ammonia (R02540, EC 3.5.1.4). Catalysed by amidase: KSS97_14020, KSS97_15605, KSS97_17030.
- Phenylacetonitrile => Phenylacetic acid. Phenylacetonitrile + 2 H2O <=> Phenylacetic acid + Ammonia (R07855, EC 3.5.5.1). Catalysed by nitrilase: KSS97_13350.

[Compounds on the reference map, across all species]
Fumarate; Acetoacetate; (S)-Lactate; Acrylic acid; Homogentisate; 2-Hydroxy-2,4-pentadienoate; Phenylacetaldehyde; Lactoyl-CoA; Propenoyl-CoA; 4-Maleylacetoacetate; 4-Fumarylacetoacetate; Acrylamide; Acrylonitrile; 2-Phenylacetamide; 3-Hydroxyphenylacetate; 2-Hydroxyphenylacetate; Styrene; Styrene-cis-2,3-dihydrodiol; 3-Vinylcatechol; Phenylacetic acid; 2-Hydroxy-6-oxoocta-2,4,7-trienoate; Phenylacetonitrile; (Z)-Phenylacetaldehyde oxime; (S)-2-Phenyloxirane

[Related pathways]
- Citrate cycle (TCA cycle); Phenylalanine metabolism; Benzoate degradation; Pyruvate metabolism; Propanoate metabolism
